A KEGG organism pathway
Organism: Spiroplasma apis (Prokaryotes > Bacteria > Mycoplasmatota > Spiroplasma)
The steps and any description are KEGG's general ones. This genome's genes are matched to them by orthology.

## Reactions
D-Tagatose 6-phosphate <=> D-Tagatose 1,6-bisphosphate. D-Tagatose 6-phosphate + ATP <=> D-Tagatose 1,6-bisphosphate + ADP (R03236, EC 2.7.1.11). Catalysed by 6-phosphofructokinase 1: pfkA (SAPIS_v1c01810).
D-Tagatose 6-phosphate <=> D-Tagatose 1,6-bisphosphate. CTP + D-Tagatose 6-phosphate <=> CDP + D-Tagatose 1,6-bisphosphate (R03237, EC 2.7.1.11). Catalysed by 6-phosphofructokinase 1: pfkA.
D-Tagatose 6-phosphate <=> D-Tagatose 1,6-bisphosphate. UTP + D-Tagatose 6-phosphate <=> UDP + D-Tagatose 1,6-bisphosphate (R03238, EC 2.7.1.11). Catalysed by 6-phosphofructokinase 1: pfkA.
D-Tagatose 6-phosphate <=> D-Tagatose 1,6-bisphosphate. ITP + D-Tagatose 6-phosphate <=> IDP + D-Tagatose 1,6-bisphosphate (R03239, EC 2.7.1.11). Catalysed by 6-phosphofructokinase 1: pfkA.
alpha-D-Glucose <=> alpha-D-Glucose 6-phosphate. ATP + alpha-D-Glucose <=> ADP + alpha-D-Glucose 6-phosphate (R01786, EC 2.7.1.2). Catalysed by glucokinase: SAPIS_v1c01680, glk1 (SAPIS_v1c05680), glk2 (SAPIS_v1c07910).
Sucrose => D-Glucose + D-Fructose. Sucrose + H2O <=> D-Fructose + D-Glucose (R00801, EC 3.2.1.26). Catalysed by beta-fructofuranosidase: scrB1 (SAPIS_v1c04880), scrB2 (SAPIS_v1c06700).
Raffinose => Melibiose. Raffinose + H2O <=> Melibiose + D-Fructose (R02410, EC 3.2.1.26). Catalysed by beta-fructofuranosidase: scrB1, scrB2.
Stachyose => D-Gal alpha 1->6D-Gal alpha 1->6D-Glucose. Stachyose + H2O <=> D-Gal alpha 1->6D-Gal alpha 1->6D-Glucose + D-Fructose (R03635, EC 3.2.1.26). Catalysed by beta-fructofuranosidase: scrB1, scrB2.
D-Glucose 1-phosphate <=> alpha-D-Glucose 6-phosphate (R00959, EC 5.4.2.2). Catalysed by phosphoglucomutase: manB (SAPIS_v1c03230).
D-Galactosamine 6-phosphate => D-Tagatose 6-phosphate. D-Galactosamine 6-phosphate + H2O <=> D-Tagatose 6-phosphate + Ammonia (R08365, EC 3.5.99.-). Catalysed by D-galactosamine 6-phosphate deaminase/isomerase: SAPIS_v1c01880.

This pathway is Galactose metabolism - Spiroplasma apis.
KEGG pathway sapi00052
Class: Metabolism > Carbohydrate metabolism
